Multi-process regulation > phosphatidylinositol and inositol phosphate system > degradation
Utricularia gibba, MapMan bin assignment (PLAZA 5.0)

Identifier: 27.5.2
Parent bin: Multi-process regulation > phosphatidylinositol and inositol phosphate system
Child terms with annotated genes: Multi-process regulation > phosphatidylinositol and inositol phosphate system > degradation > myo-inositol-1-phosphate phosphatase (1); Multi-process regulation > phosphatidylinositol and inositol phosphate system > degradation > inositol-phosphate monophosphatase (IMPL) (1); Multi-process regulation > phosphatidylinositol and inositol phosphate system > degradation > inositol-polyphosphate 1-phosphatase (SAL) (1); Multi-process regulation > phosphatidylinositol and inositol phosphate system > degradation > 5-phosphatase activities (12); Multi-process regulation > phosphatidylinositol and inositol phosphate system > degradation > phosphoinositide 3-phosphatase (PTEN) (5); Multi-process regulation > phosphatidylinositol and inositol phosphate system > degradation > phosphatidylinositol 3-phosphate phosphatase (MTM) (1); Multi-process regulation > phosphatidylinositol and inositol phosphate system > degradation > SAC phosphoinositide phosphatase activities (8); Multi-process regulation > phosphatidylinositol and inositol phosphate system > degradation > phosphatidylinositol phospholipase C (PI-PLC) (3)

Multi-process regulation > phosphatidylinositol and inositol phosphate system > degradation > myo-inositol-1-phosphate phosphatase (1):
- unitig_0.g945

Multi-process regulation > phosphatidylinositol and inositol phosphate system > degradation > inositol-phosphate monophosphatase (IMPL) (1):
unitig_27.g24819

Multi-process regulation > phosphatidylinositol and inositol phosphate system > degradation > inositol-polyphosphate 1-phosphatase (SAL) (1):
unitig_899.g14679

Multi-process regulation > phosphatidylinositol and inositol phosphate system > degradation > 5-phosphatase activities (12):
unitig_8.g4823 unitig_748.g7296 unitig_8.g3616 unitig_748.g8334 unitig_699.g19734 unitig_899.g14860 unitig_699.g19733 unitig_899.g14859 unitig_26.g9204 unitig_749.g14256 unitig_0.g134 unitig_32.g10819

Multi-process regulation > phosphatidylinositol and inositol phosphate system > degradation > phosphoinositide 3-phosphatase (PTEN) (5):
unitig_0.g867, unitig_61.g26015, unitig_744.g24373, unitig_62.g23436, unitig_62.g23435

Multi-process regulation > phosphatidylinositol and inositol phosphate system > degradation > phosphatidylinositol 3-phosphate phosphatase (MTM) (1):
- unitig_736.g22321

Multi-process regulation > phosphatidylinositol and inositol phosphate system > degradation > SAC phosphoinositide phosphatase activities (8):
- unitig_0.g932
- unitig_26.g9118
- unitig_32.g11184
- unitig_46.g18716
- unitig_699.g19397
- unitig_736.g22475
- unitig_748.g7548
- unitig_8.g4457

Multi-process regulation > phosphatidylinositol and inositol phosphate system > degradation > phosphatidylinositol phospholipase C (PI-PLC) (3):
- unitig_0.g2171
- unitig_26.g10209
- unitig_46.g18733
